Organism: Corynebacterium provencense. Proteins placed by automatic annotation (unreviewed entries).

Sub-pathway: FMN from riboflavin (ATP route)
Step 1 of 1: riboflavin kinase (EC 2.7.1.26); FAD synthase (EC 2.7.7.2). Genes: ribF (Csp1_12140, A0A2Z3YTS4)
  riboflavin + ATP = FMN + ADP + H(+) [RHEA:14357]
  FMN + ATP + H(+) = FAD + diphosphate [RHEA:17237]

Pathway: FMN biosynthesis (cofactor biosynthesis) in Corynebacterium provencense.
